A KEGG organism pathway
Organism: Streptococcus intermedius JTH08 (Prokaryotes > Bacteria > Bacilli > Streptococcus)
Derived from the reference map by orthology, which does not show that the pathway is active here.

Interactions and regulation (reference wiring, genes placed by orthology)
  SCIM_0497 [agrC] activates blpR by phosphorylation.
  blpR induces expression of blpR and SCIM_0497 [agrC].
  Oxygen activates ciaH.
  ciaH activates ciaR by phosphorylation.
  ciaR represses expression of SCIM_1704 [comD] and SCIM_1703 [comE].
  SCIM_1704 [comD] activates SCIM_1703 [comE] by phosphorylation.
  SCIM_1703 [comE] induces expression of SCIM_1704 [comD] and SCIM_1703 [comE].
  SCIM_1703 [comE] indirectly activates comR2/SCIM_1527 [comX1_2]/SCIM_0013 [comX1_2].
  blpR induces expression of SCIM_0495 [blpA] and SCIM_0496 [blpB].
  luxS is linked to R-THMF (relation type not given).

Genes
  luxS (SCIM_0365): S-ribosylhomocysteine lyase [K07173; EC 4.4.1.21]
  SCIM_1294: 3-deoxy-7-phosphoheptulonate synthase [K01626; EC 2.5.1.54]
  SCIM_0436: branched-chain amino acid ABC transporter amino acid-binding protein [K01999]
  SCIM_0437: branched-chain amino acid ABC transporter permease protein [K01997]
  SCIM_0438: branched-chain amino acid ABC transporter permease protein [K01998]
  SCIM_0439: ABC transporter ATP-binding protein [K01995]
  SCIM_0440: branched-chain amino acid ABC transporter ATP-binding protein [K01996]
  SCIM_0497: conserved hypothetical protein [K07706; EC 2.7.13.3]
  blpR (SCIM_0498): response regulator homolog [K07707]
  SCIM_0091: intermedilysin [K11031]
  SCIM_1704: sensor histidine kinase [K12294; EC 2.7.13.3]
  SCIM_1703: two-component system transcriptional regulator [K12295]
  ciaH (SCIM_0785): sensor histidine kinase CiaH [K14982; EC 2.7.13.3]
  ciaR (SCIM_0784): two-component response transcriptional regulator [K14983]
  aliB (SCIM_0322): ABC-type oligopeptide transporter [K15580]
  SCIM_1326: oligopeptide ABC transporter oligopeptide-binding protein AmiA [K15580]
  aliA (SCIM_1325): oligopeptide ABC transporter oligopeptide-binding protein AliA [K15580]
  SCIM_1324: oligopeptide transport system permease protein [K15581]
  SCIM_1323: oligopeptide transport system permease protein [K15582]
  SCIM_1322: oligopeptide ABC transporter ATP-binding protein AmiE [K15583]
  SCIM_1321: oligopeptide transport ATP-binding protein [K10823]
  SCIM_1527: competence-specific transcriptional regulator ComX1 homolog [K12296]
  SCIM_0013: transcriptional regulator ComX1 homolog [K12296]
  comR2 (SCIM_0269): competence-specific sigma factor [K12296]
  SCIM_0495: bacteriocin processing peptidase [K20344]
  SCIM_0496: lactococcin A ABC transporter permease protein homolog [K20345]
  SCIM_0125: conserved hypothetical protein [K20373]
  SCIM_0113: positive transcriptional regulator MutR family homolog [K20374]
  SCIM_1650: conserved hypothetical protein [K20374]
  lacD (SCIM_0051): tagatose 1,6-diphosphate aldolase [K01635; EC 4.1.2.40]
  lacD (SCIM_1152): tagatose-1,6-bisphosphate aldolase homolog [K01635; EC 4.1.2.40]
  yidC (SCIM_1218): preprotein translocase subunit YidC [K03217]
  SCIM_0136: SpoIIIJ family protein homolog [K03217]
  secE (SCIM_0100): preprotein translocase SecE subunit [K03073]
  secG (SCIM_0916): preprotein translocase SecG subunit [K03075]
  secY (SCIM_1535): preprotein translocase SecY subunit [K03076]
  SCIM_1350: preprotein translocase YajC subunit [K03210]
  yajC (SCIM_1478): preprotein translocase subunit YajC [K03210]
  secA (SCIM_1295): preprotein translocase SecA ATPase subunit [K03070; EC 7.4.2.8]
  ftsY (SCIM_0683): cell division protein FtsY [K03110]
  ffh (SCIM_0868): signal recognition particle protein [K03106; EC 3.6.5.4]

Name of this pathway: Quorum sensing - Streptococcus intermedius JTH08
KEGG pathway sie02024
Class: Cellular Processes > Cellular community - prokaryotes
